A KEGG organism pathway
Organism: Sulfitobacter pontiacus (Prokaryotes > Bacteria > Alphaproteobacteria > Sulfitobacter)
The steps and any description are KEGG's general ones. This genome's genes are matched to them by orthology.
Only part of this genome's gene assignments is listed here.

Reaction sequence 1
(1) Pantothenate => D-4'-Phosphopantothenate. ATP + Pantothenate <=> ADP + D-4'-Phosphopantothenate (R03018, EC 2.7.1.33). Catalysed by type III pantothenate kinase: G6548_11090.
(2) D-4'-Phosphopantothenate => (R)-4'-Phosphopantothenoyl-L-cysteine. CTP + D-4'-Phosphopantothenate + L-Cysteine <=> CMP + Diphosphate + (R)-4'-Phosphopantothenoyl-L-cysteine (R04231, EC 6.3.2.5). Catalysed by phosphopantothenoylcysteine decarboxylase / phosphopantothenate---cysteine ligase: coaBC (G6548_03605).
(3) (R)-4'-Phosphopantothenoyl-L-cysteine => Pantetheine 4'-phosphate. (R)-4'-Phosphopantothenoyl-L-cysteine <=> Pantetheine 4'-phosphate + CO2 (R03269, EC 4.1.1.36). Catalysed by phosphopantothenoylcysteine decarboxylase / phosphopantothenate---cysteine ligase: coaBC.
(4) Pantetheine 4'-phosphate <=> Dephospho-CoA. ATP + Pantetheine 4'-phosphate <=> Diphosphate + Dephospho-CoA (R03035, EC 2.7.7.3). Catalysed by pantetheine-phosphate adenylyltransferase: coaD (G6548_08350).
(5) Dephospho-CoA => CoA. ATP + Dephospho-CoA <=> ADP + CoA (R00130, EC 2.7.1.24). Catalysed by dephospho-CoA kinase: G6548_02060.

Reaction sequence 2
(1) Uracil <=> 5,6-Dihydrouracil. 5,6-Dihydrouracil + NAD+ <=> Uracil + NADH + H+ (R00977, EC 1.3.1.1). Catalysed by dihydropyrimidine dehydrogenase (NAD+) subunit PreT: G6548_03815; dihydropyrimidine dehydrogenase (NAD+) subunit PreA: preA (G6548_03820).
(2) 5,6-Dihydrouracil => 3-Ureidopropionate. 5,6-Dihydrouracil + H2O <=> 3-Ureidopropionate (R02269, EC 3.5.2.2). Catalysed by dihydropyrimidinase: hydA (G6548_03835).
(3) 3-Ureidopropionate => beta-Alanine. 3-Ureidopropionate + H2O <=> beta-Alanine + CO2 + Ammonia (R00905, EC 3.5.1.6). Catalysed by beta-ureidopropionase / N-carbamoyl-L-amino-acid hydrolase: G6548_00475, G6548_03830, G6548_16000.
(4) New starting compound: Thymine => (R)-5,6-Dihydrothymine. (R)-5,6-Dihydrothymine + NAD+ <=> Thymine + NADH + H+ (R11026, EC 1.3.1.1). Catalysed by dihydropyrimidine dehydrogenase (NAD+) subunit PreT: G6548_03815; dihydropyrimidine dehydrogenase (NAD+) subunit PreA: preA.
(5) (R)-5,6-Dihydrothymine => (R)-3-Ureidoisobutyrate. (R)-5,6-Dihydrothymine + H2O <=> (R)-3-Ureidoisobutyrate (R03055, EC 3.5.2.2). Catalysed by dihydropyrimidinase: hydA.
(6) (R)-3-Ureidoisobutyrate => (R)-3-Amino-2-methylpropanoate. (R)-3-Ureidoisobutyrate + H2O <=> (R)-3-Amino-2-methylpropanoate + CO2 + Ammonia (R04666, EC 3.5.1.6). Catalysed by beta-ureidopropionase / N-carbamoyl-L-amino-acid hydrolase: G6548_00475, G6548_03830, G6548_16000.

Reaction sequence 3 (genes listed for only part of it)
(1) L-Valine <=> 3-Methyl-2-oxobutanoic acid. L-Valine + 2-Oxoglutarate <=> 3-Methyl-2-oxobutanoic acid + L-Glutamate (R01214, EC 2.6.1.42). Catalysed by branched-chain amino acid aminotransferase: G6548_02155, G6548_02635, G6548_04285.
(2) 3-Methyl-2-oxobutanoic acid => 2-Dehydropantoate. 5,10-Methylenetetrahydrofolate + 3-Methyl-2-oxobutanoic acid + H2O <=> Tetrahydrofolate + 2-Dehydropantoate (R01226, EC 2.1.2.11). Catalysed by 3-methyl-2-oxobutanoate hydroxymethyltransferase: panB (G6548_07130).
(3) 2-Dehydropantoate <=> (R)-Pantoate. (R)-Pantoate + NADP+ <=> 2-Dehydropantoate + NADPH + H+ (R02472, EC 1.1.1.169). Catalysed by 2-dehydropantoate 2-reductase: G6548_04725.
(4) New starting compound: L-Aspartate => beta-Alanine. Reaction R00489.
(5) (R)-Pantoate + beta-Alanine => Pantothenate. ATP + (R)-Pantoate + beta-Alanine <=> AMP + Diphosphate + Pantothenate (R02473, EC 6.3.2.1). Catalysed by pantoate--beta-alanine ligase: G6548_07135.

Further reactions
  3-Aminopropanal => beta-Alanine. 3-Aminopropanal + NAD+ + H2O <=> beta-Alanine + NADH + H+ (R00904, EC 1.2.1.3). Catalysed by aldehyde dehydrogenase (NAD+): G6548_00570, G6548_00765, G6548_15530.
  Pantetheine 4'-phosphate <=> Dephospho-CoA. Dephospho-CoA + H2O <=> Pantetheine 4'-phosphate + AMP (R03036, EC 3.6.1.9). Catalysed by nucleoside triphosphate diphosphatase: mazG (G6548_09665).
  CoA + Apo-[acyl-carrier protein] => Acyl-carrier protein + Adenosine 3',5'-bisphosphate. CoA + Apo-[acyl-carrier protein] <=> Adenosine 3',5'-bisphosphate + Acyl-carrier protein (R01625, EC 2.7.8.7). Catalysed by holo-[acyl-carrier protein] synthase: G6548_14225.
  Pyruvate => (S)-2-Acetolactate. (S)-2-Acetolactate + CO2 <=> 2 Pyruvate (R00226, EC 2.2.1.6). Catalysed by acetolactate synthase I/II/III large subunit: G6548_05570, G6548_09050, G6548_15505; acetolactate synthase I/III small subunit: ilvN (G6548_09045).
  (S)-2-Acetolactate => (R)-2,3-Dihydroxy-3-methylbutanoate. (R)-2,3-Dihydroxy-3-methylbutanoate + NADP+ <=> (S)-2-Acetolactate + NADPH + H+ (R04439, EC 1.1.1.86). Catalysed by ketol-acid reductoisomerase: ilvC (G6548_11725).
  (R)-2,3-Dihydroxy-3-methylbutanoate => 3-Methyl-2-oxobutanoic acid. (R)-2,3-Dihydroxy-3-methylbutanoate <=> 3-Methyl-2-oxobutanoic acid + H2O (R04441, EC 4.2.1.9). Catalysed by dihydroxy-acid dehydratase: ilvD (G6548_01175).
  Pantetheine => Pantetheine 4'-phosphate. ATP + Pantetheine <=> ADP + Pantetheine 4'-phosphate (R02971, EC 2.7.1.33). Catalysed by type III pantothenate kinase: G6548_11090.
  N-((R)-Pantothenoyl)-L-cysteine => (R)-4'-Phosphopantothenoyl-L-cysteine. ATP + N-((R)-Pantothenoyl)-L-cysteine <=> ADP + (R)-4'-Phosphopantothenoyl-L-cysteine (R04391, EC 2.7.1.33). Catalysed by type III pantothenate kinase: G6548_11090.

Name of this pathway: Pantothenate and CoA biosynthesis - Sulfitobacter pontiacus
KEGG pathway spot00770
Class: Metabolism > Metabolism of cofactors and vitamins

Modules complete in this genome
  Valine/isoleucine biosynthesis, pyruvate => valine / 2-oxobutanoate => isoleucine (M00019)
  Pyrimidine degradation, uracil => beta-alanine, thymine => 3-aminoisobutanoate (M00046)
  Coenzyme A biosynthesis, pantothenate => CoA (M00120)
